L-phenylalanine biosynthesis in Sediminihaliea albiluteola

Class: Amino-acid biosynthesis. Proteins placed by automatic annotation (unreviewed entries).

Sub-pathway: phenylpyruvate from prephenate
Step 1 of 1: prephenate dehydratase (EC 4.2.1.51); chorismate mutase (EC 5.4.99.5). Genes: pheA (H2508_07050, A0A7W2YJQ5)
  prephenate + H(+) = 3-phenylpyruvate + CO2 + H2O [RHEA:21648]
  chorismate = prephenate [RHEA:13897]
